Organism: Oleiharenicola lentus. Proteins placed by automatic annotation (unreviewed entries).

Sub-pathway: isopentenyl diphosphate from 1-deoxy-D-xylulose 5-phosphate
Step 1 of 6: 1-deoxy-D-xylulose-5-phosphate reductoisomerase (EC 1.1.1.267). Genes: dxr (ESB00_07085, A0A4Q1C9H5)
  2-C-methyl-D-erythritol 4-phosphate + NADP(+) = 1-deoxy-D-xylulose 5-phosphate + NADPH + H(+) [RHEA:13717]
Step 3 of 6: 4-(cytidine 5'-diphospho)-2-C-methyl-D-erythritol kinase (EC 2.7.1.148). Genes: ispE (ESB00_16260, A0A4Q1C4F5)
  4-CDP-2-C-methyl-D-erythritol + ATP = 4-CDP-2-C-methyl-D-erythritol 2-phosphate + ADP + H(+) [RHEA:18437]
Step 4 of 6: 2-C-methyl-D-erythritol 2,4-cyclodiphosphate synthase (EC 4.6.1.12). Genes: ispF (ESB00_16275, A0A4Q1C4B3)
  4-CDP-2-C-methyl-D-erythritol 2-phosphate = 2-C-methyl-D-erythritol 2,4-cyclic diphosphate + CMP [RHEA:23864]
Step 5 of 6: (E)-4-hydroxy-3-methylbut-2-enyl-diphosphate synthase (flavodoxin) (EC 1.17.7.3); (E)-4-hydroxy-3-methylbut-2-enyl-diphosphate synthase (ferredoxin) (EC 1.17.7.1). Genes: ispG (ESB00_07075, A0A4Q1C9F7)
  (2E)-4-hydroxy-3-methylbut-2-enyl diphosphate + oxidized [flavodoxin] + H2O + 2 H(+) = 2-C-methyl-D-erythritol 2,4-cyclic diphosphate + reduced [flavodoxin] [RHEA:43604]
  (2E)-4-hydroxy-3-methylbut-2-enyl diphosphate + 2 oxidized [2Fe-2S]-[ferredoxin] + H2O = 2-C-methyl-D-erythritol 2,4-cyclic diphosphate + 2 reduced [2Fe-2S]-[ferredoxin] + H(+) [RHEA:26119]

Pathway: isopentenyl diphosphate biosynthesis via DXP pathway (isoprenoid biosynthesis) in Oleiharenicola lentus.
